CTP biosynthesis via de novo pathway in [Clostridium] symbiosum WAL-14163

Class: Pyrimidine metabolism. Proteins placed by automatic annotation (unreviewed entries).

Sub-pathway: UDP from UMP (UMPK route)
Step 1 of 1: UMP kinase (EC 2.7.4.22). Genes: pyrH (HMPREF9474_01343, E7GK98)
  UMP + ATP = UDP + ADP [RHEA:24400]

Sub-pathway: CTP from UDP
Step 2 of 2: CTP synthase (glutamine hydrolyzing) (EC 6.3.4.2). Genes: pyrG (HMPREF9474_00140, E7GGU7)
  UTP + L-glutamine + ATP + H2O = CTP + L-glutamate + ADP + phosphate + 2 H(+) [RHEA:26426]
  UTP + NH4(+) + ATP = CTP + ADP + phosphate + 2 H(+) [RHEA:16597]
  L-glutamine + H2O = L-glutamate + NH4(+) [RHEA:15889]
